# Histidine metabolism - Flavobacterium galactosidilyticum
KEGG pathway fgc00340
Organism: Flavobacterium galactosidilyticum (Prokaryotes > Bacteria > Bacteroidota > Flavobacterium)
Projected from a reference pathway through KEGG orthologs, so not all of it need apply to this organism.
Class: Metabolism > Amino acid metabolism

[Histidine biosynthesis, PRPP => histidine (module M00026, complete in this genome)]
1) 5-Phospho-alpha-D-ribose 1-diphosphate <=> 1-(5-Phospho-D-ribosyl)-ATP. 1-(5-Phospho-D-ribosyl)-ATP + Diphosphate <=> ATP + 5-Phospho-alpha-D-ribose 1-diphosphate (R01071, EC 2.4.2.17). Catalysed by ATP phosphoribosyltransferase: hisG (LNP27_11815).
2) 1-(5-Phospho-D-ribosyl)-ATP => Phosphoribosyl-AMP. 1-(5-Phospho-D-ribosyl)-ATP + H2O <=> Phosphoribosyl-AMP + Diphosphate (R04035, EC 3.6.1.31). Catalysed by phosphoribosyl-AMP cyclohydrolase / phosphoribosyl-ATP pyrophosphohydrolase: hisIE (LNP27_11780).
3) Phosphoribosyl-AMP => 5-(5-Phospho-D-ribosylaminoformimino)-1-(5-phosphoribosyl)-imidazole-4-carboxamide. Phosphoribosyl-AMP + H2O <=> 5-(5-Phospho-D-ribosylaminoformimino)-1-(5-phosphoribosyl)-imidazole-4-carboxamide (R04037, EC 3.5.4.19). Catalysed by phosphoribosyl-AMP cyclohydrolase / phosphoribosyl-ATP pyrophosphohydrolase: hisIE.
4) 5-(5-Phospho-D-ribosylaminoformimino)-1-(5-phosphoribosyl)-imidazole-4-carboxamide <=> N-(5'-Phospho-D-1'-ribulosylformimino)-5-amino-1-(5''-phospho-D-ribosyl)-4-imidazolecarboxamide (R04640, EC 5.3.1.16). Catalysed by phosphoribosylformimino-5-aminoimidazole carboxamide ribotide isomerase: hisA (LNP27_11790).
5) N-(5'-Phospho-D-1'-ribulosylformimino)-5-amino-1-(5''-phospho-D-ribosyl)-4-imidazolecarboxamide => D-erythro-1-(Imidazol-4-yl)glycerol 3-phosphate. N-(5'-Phospho-D-1'-ribulosylformimino)-5-amino-1-(5''-phospho-D-ribosyl)-4-imidazolecarboxamide + L-Glutamine <=> D-erythro-1-(Imidazol-4-yl)glycerol 3-phosphate + 1-(5'-Phosphoribosyl)-5-amino-4-imidazolecarboxamide + L-Glutamate (R04558, EC 4.3.2.10). Catalysed by imidazole glycerol-phosphate synthase subunit HisF: hisF (LNP27_11785); imidazole glycerol-phosphate synthase subunit HisH: hisH (LNP27_11795).
6) D-erythro-1-(Imidazol-4-yl)glycerol 3-phosphate => 3-(Imidazol-4-yl)-2-oxopropyl phosphate. D-erythro-1-(Imidazol-4-yl)glycerol 3-phosphate <=> 3-(Imidazol-4-yl)-2-oxopropyl phosphate + H2O (R03457, EC 4.2.1.19). Catalysed by imidazoleglycerol-phosphate dehydratase / histidinol-phosphatase: hisB (LNP27_11800).
7) 3-(Imidazol-4-yl)-2-oxopropyl phosphate <=> L-Histidinol phosphate. L-Histidinol phosphate + 2-Oxoglutarate <=> 3-(Imidazol-4-yl)-2-oxopropyl phosphate + L-Glutamate (R03243, EC 2.6.1.9). Catalysed by histidinol-phosphate aminotransferase: hisC (LNP27_11805).
8) L-Histidinol phosphate => L-Histidinol. L-Histidinol phosphate + H2O <=> L-Histidinol + Orthophosphate (R03013, EC 3.1.3.15). Catalysed by imidazoleglycerol-phosphate dehydratase / histidinol-phosphatase: hisB.
9) L-Histidinol => L-Histidinal. L-Histidinol + NAD+ <=> L-Histidinal + NADH + H+ (R03012, EC 1.1.1.23). Catalysed by histidinol dehydrogenase: hisD (LNP27_11810).
10) L-Histidinal => L-Histidine. L-Histidinal + H2O + NAD+ <=> L-Histidine + NADH + H+ (R01163, EC 1.1.1.23). Catalysed by histidinol dehydrogenase: hisD.

[Histidine degradation, histidine => N-formiminoglutamate => glutamate (module M00045, complete in this genome)]
1) L-Histidine => Urocanate. L-Histidine <=> Urocanate + Ammonia (R01168, EC 4.3.1.3). Catalysed by histidine ammonia-lyase: hutH (LNP27_12935).
2) Urocanate => 4-Imidazolone-5-propanoate. 4-Imidazolone-5-propanoate <=> Urocanate + H2O (R02914, EC 4.2.1.49). Catalysed by urocanate hydratase: LNP27_06980.
3) 4-Imidazolone-5-propanoate => N-Formimino-L-glutamate. 4-Imidazolone-5-propanoate + H2O <=> N-Formimino-L-glutamate (R02288, EC 3.5.2.7). Catalysed by imidazolonepropionase: hutI (LNP27_10610).
4) N-Formimino-L-glutamate => N-Formyl-L-glutamate. Reaction R02286. No gene is listed for this step.
5) N-Formyl-L-glutamate => L-Glutamate. Reaction R00525. No gene is listed for this step.
  Alternative to steps 4-5: N-Formimino-L-glutamate => L-Glutamate. N-Formimino-L-glutamate + H2O <=> L-Glutamate + Formamide (R02285, EC 3.5.3.8). Catalysed by formiminoglutamase: LNP27_10600.

[Further reactions]
  Imidazole-4-acetaldehyde => Imidazole-4-acetate. Imidazole-4-acetaldehyde + NAD+ + H2O <=> Imidazole-4-acetate + NADH + H+ (R04065, EC 1.2.1.3). Catalysed by aldehyde dehydrogenase (NAD+): LNP27_08750.

[Modules complete in this genome]
  Histidine biosynthesis, PRPP => histidine (M00026)
  Histidine degradation, histidine => N-formiminoglutamate => glutamate (M00045)
